UDP-alpha-D-glucuronate biosynthesis in Cytospora chrysosperma

Class: Nucleotide-sugar biosynthesis. Proteins placed by automatic annotation (unreviewed entries).

Sub-pathway: UDP-alpha-D-glucuronate from UDP-alpha-D-glucose
Step 1 of 1: UDP-glucose 6-dehydrogenase (EC 1.1.1.22). Genes: VSDG_04790 (A0A423W1G8)
  UDP-alpha-D-glucose + 2 NAD(+) + H2O = UDP-alpha-D-glucuronate + 2 NADH + 3 H(+) [RHEA:23596]
